Methylglyoxal degradation in Klebsiella pneumoniae subsp. pneumoniae HS11286

Class: Secondary metabolite metabolism. Proteins placed by automatic annotation (unreviewed entries).

Sub-pathway: (R)-lactate from methylglyoxal
Step 1 of 2: lactoylglutathione lyase (EC 4.4.1.5). Genes: KPHS_29710 (A0A0H3GYY2)
  (R)-S-lactoylglutathione = methylglyoxal + glutathione [RHEA:19069]
Step 2 of 2: hydroxyacylglutathione hydrolase (EC 3.1.2.6). Genes: gloB (KPHS_09540, A0A0H3GNP6)
  an S-(2-hydroxyacyl)glutathione + H2O = a 2-hydroxy carboxylate + glutathione + H(+) [RHEA:21864]
